Organism: Protaetiibacter intestinalis 2DFWR-13, genome GCF_003627075.1 (Actinomycetota); 2 of 3 orthologous groups of one pathway present.

- ThrB, Homoserine kinase (COG0083; EC 2.7.1.39): D7I47_RS11330 (WP_120763151.1, 312 aa)
- ThrC, Threonine synthase (COG0498; EC 4.2.3.1): D7I47_RS11325 (WP_120763150.1, 360 aa)
Not found in this genome: SrkA (COG2334)

Pathway or system: Threonine biosynthesis.
